Pathway: Glutathione metabolism - Pituophis catenifer annectens (San Diego gophersnake)
KEGG pathway pcae00480
Organism: Pituophis catenifer annectens (San Diego gophersnake) (Eukaryotes > Animals > Reptiles > Squamata)
The steps and any description are KEGG's general ones. This genome's genes are matched to them by orthology.
Class: Metabolism > Metabolism of other amino acids

## Glutathione biosynthesis, glutamate => glutathione (module M00118, complete in this genome)
(1) L-Glutamate => gamma-L-Glutamyl-L-cysteine. ATP + L-Glutamate + L-Cysteine <=> ADP + Orthophosphate + gamma-L-Glutamyl-L-cysteine (R00894, EC 6.3.2.2). Catalysed by glutamate---cysteine ligase catalytic subunit: GCLC (139308944); glutamate---cysteine ligase regulatory subunit: GCLM (139313887).
(2) gamma-L-Glutamyl-L-cysteine => Glutathione. ATP + gamma-L-Glutamyl-L-cysteine + Glycine <=> ADP + Orthophosphate + Glutathione (R00497, EC 6.3.2.3). Catalysed by glutathione synthase: GSS (139314342).

## Further reactions
5-Oxoproline => L-Glutamate. ATP + 5-Oxoproline + 2 H2O <=> ADP + Orthophosphate + L-Glutamate (R00251, EC 3.5.2.9). Catalysed by 5-oxoprolinase (ATP-hydrolysing): OPLAH (139314511).
NADPH + Glutathione disulfide => NADP+ + Glutathione. 2 Glutathione + NADP+ <=> Glutathione disulfide + NADPH + H+ (R00115, EC 1.8.1.7). Catalysed by glutathione reductase (NADPH): GSR (139313101).
Glutathione => Glutathione disulfide. Hydrogen peroxide + 2 Glutathione <=> Glutathione disulfide + 2 H2O (R00274, EC 1.11.1.9). Catalysed by glutathione peroxidase: GPX8 (139311451), GPX1 (139312371), GPX3 (139312433), GPX7 (139314035), GPX2 (139327360).
Glutathione => Cys-Gly + L-Glutamate. Glutathione + H2O <=> Cys-Gly + L-Glutamate (R00494, EC 3.4.19.13). Catalysed by gamma-glutamyltranspeptidase / glutathione hydrolase: GGT7 (139314356), 139318037; gamma-glutamyltranspeptidase / glutathione hydrolase / leukotriene-C4 hydrolase: GGT5 (139321556), GGT1 (139321557).
Cys-Gly => Glycine + L-Cysteine. Cys-Gly + H2O <=> L-Cysteine + Glycine (R00899, EC 3.4.11.1, 3.4.11.2). Catalysed by aminopeptidase N: ANPEP (139323901); cytosol aminopeptidase: LAP3 (139320094).
Glutathione + L-Amino acid => (5-L-Glutamyl)-L-amino acid + Cys-Gly. Glutathione + L-Amino acid <=> Cys-Gly + (5-L-Glutamyl)-L-amino acid (R01262, EC 2.3.2.2). Catalysed by gamma-glutamyltranspeptidase / glutathione hydrolase: GGT7, 139318037; gamma-glutamyltranspeptidase / glutathione hydrolase / leukotriene-C4 hydrolase: GGT5, GGT1.
Glutathione => Glutathione disulfide. Insulin + 2 Glutathione <=> Reduced insulin + Glutathione disulfide (R02824, EC 1.8.4.2). Catalysed by protein-disulfide reductase (glutathione): TXNDC12 (139315234).
Glutathione => Glutathione disulfide. Lipid hydroperoxide + 2 Glutathione <=> Lipid + Glutathione disulfide + 2 H2O (R03167, EC 1.11.1.12). Catalysed by phospholipid-hydroperoxide glutathione peroxidase: GPX4 (139308351).
RX + Glutathione => R-S-Glutathione. RX + Glutathione <=> Halide + R-S-Glutathione (R03522, EC 2.5.1.18). Catalysed by glutathione S-transferase P: GSTP1 (139327451); glutathione transferase: LANCL1 (139309082).
R-S-Glutathione => R-S-Cysteinylglycine + L-Glutamate. R-S-Glutathione + H2O <=> R-S-Cysteinylglycine + L-Glutamate (R03916, EC 2.3.2.2). Catalysed by gamma-glutamyltranspeptidase / glutathione hydrolase: GGT7, 139318037; gamma-glutamyltranspeptidase / glutathione hydrolase / leukotriene-C4 hydrolase: GGT5, GGT1.
R-S-Cysteinylglycine => S-Substituted L-cysteine + Glycine. R-S-Cysteinylglycine + H2O <=> S-Substituted L-cysteine + Glycine (R04951, EC 3.4.11.1, 3.4.11.2). Catalysed by aminopeptidase N: ANPEP; cytosol aminopeptidase: LAP3.
S-Substituted L-cysteine + Acetyl-CoA => S-Substituted N-acetyl-L-cysteine. Acetyl-CoA + S-Substituted L-cysteine <=> CoA + S-Substituted N-acetyl-L-cysteine (R04950, EC 2.3.1.80). Catalysed by N-acetyltransferase 8: 139320149, NAT8 (139320350).
Glutathione => Glutathione disulfide. Protein dithiol + Glutathione disulfide <=> Protein disulfide + 2 Glutathione (R03915, EC 1.8.4.2). Catalysed by protein-disulfide reductase (glutathione): TXNDC12.
Glutathione <=> Cys-Gly + 5-Oxoproline (R11861, EC 4.3.2.7). Catalysed by glutathione-specific gamma-glutamylcyclotransferase: CHAC1 (139307955), CHAC2 (139319712).
Glutathione => Glutathione disulfide. 2 Glutathione + ROOH <=> Glutathione disulfide + H2O + ROH (R12578, EC 1.11.1.27). Catalysed by peroxiredoxin 6: PRDX6 (139314918).
Spermidine => Spermine. S-Adenosylmethioninamine + Spermidine <=> 5'-Methylthioadenosine + Spermine (R02869, EC 2.5.1.22). Catalysed by spermine synthase: SMS (139317082).
Tryparedoxin => Tryparedoxin disulfide. 2'-Deoxyribonucleoside diphosphate + Tryparedoxin disulfide + H2O <=> Ribonucleoside diphosphate + Tryparedoxin (R08363, EC 1.17.4.1). Catalysed by ribonucleoside-diphosphate reductase subunit M1: RRM1 (139317178); ribonucleoside-diphosphate reductase subunit M2: RRM2B (139314657), RRM2 (139325504).
Trypanothione => Trypanothione disulfide. 2'-Deoxyribonucleoside diphosphate + Trypanothione disulfide + H2O <=> Ribonucleoside diphosphate + Trypanothione (R08364, EC 1.17.4.1). Catalysed by ribonucleoside-diphosphate reductase subunit M1: RRM1; ribonucleoside-diphosphate reductase subunit M2: RRM2B, RRM2.
NADP+ => NADPH. Isocitrate + NADP+ <=> 2-Oxoglutarate + CO2 + NADPH + H+ (R00267, EC 1.1.1.42). Catalysed by isocitrate dehydrogenase: IDH2 (139324091), IDH1 (139327088).
NADP+ => NADPH. 6-Phospho-D-gluconate + NADP+ <=> D-Ribulose 5-phosphate + CO2 + NADPH + H+ (R01528, EC 1.1.1.44). Catalysed by 6-phosphogluconate dehydrogenase: PGD (139325998).
NADP+ => NADPH. beta-D-Glucose 6-phosphate + NADP+ <=> D-Glucono-1,5-lactone 6-phosphate + NADPH + H+ (R02736, EC 1.1.1.363, 1.1.1.49). Catalysed by glucose-6-phosphate 1-dehydrogenase: G6PD (139310927).
L-Ornithine => Putrescine. L-Ornithine <=> Putrescine + CO2 (R00670, EC 4.1.1.17). Catalysed by ornithine decarboxylase: ODC1 (139308963).
Putrescine => Spermidine. S-Adenosylmethioninamine + Putrescine <=> 5'-Methylthioadenosine + Spermidine (R01920, EC 2.5.1.16). Catalysed by spermidine synthase: SRM (139326062).
Cadaverine => Aminopropylcadaverine. S-Adenosylmethioninamine + Cadaverine <=> 5'-Methylthioadenosine + Aminopropylcadaverine (R08359, EC 2.5.1.16). Catalysed by spermidine synthase: SRM.

## Modules complete in this genome
Glutathione biosynthesis, glutamate => glutathione (M00118)
